MapMan bin: Coenzyme metabolism > tetrapyrrol biosynthesis > siroheme biosynthesis
Species: Solanum tuberosum
Database: MapMan bin assignment (PLAZA 5.0)
Identifier: 7.12.3
Parent bin: Coenzyme metabolism > tetrapyrrol biosynthesis
Child terms with annotated genes: Coenzyme metabolism > tetrapyrrol biosynthesis > siroheme biosynthesis > uroporphyrinogen III methyltransferase (1); Coenzyme metabolism > tetrapyrrol biosynthesis > siroheme biosynthesis > sirohydrochlorin ferrochelatase (1)

Coenzyme metabolism > tetrapyrrol biosynthesis > siroheme biosynthesis > uroporphyrinogen III methyltransferase (1):
- LOC102578636 (siroheme synthase)

Coenzyme metabolism > tetrapyrrol biosynthesis > siroheme biosynthesis > sirohydrochlorin ferrochelatase (1):
LOC102599852
